External stimuli response > temperature > sensing and signalling
Punica granatum, MapMan bin assignment (PLAZA 5.0)

Identifier: 26.4.1
Parent bin: External stimuli response > temperature
Child terms with annotated genes: External stimuli response > temperature > sensing and signalling > temperature sensor protein (CNGC2) (2); External stimuli response > temperature > sensing and signalling > temperature sensor protein (PHY-B) (1); External stimuli response > temperature > sensing and signalling > transcriptional coactivator (HEMERA) (1)

External stimuli response > temperature > sensing and signalling > temperature sensor protein (CNGC2) (2):
PGR004G1300, PGR083G1869

External stimuli response > temperature > sensing and signalling > temperature sensor protein (PHY-B) (1):
PGR004G1575

External stimuli response > temperature > sensing and signalling > transcriptional coactivator (HEMERA) (1):
- PGR102G3344
